A KEGG organism pathway
Organism: Blastococcus montanus (Prokaryotes > Bacteria > Actinomycetota > Blastococcus)
The steps and any description are KEGG's general ones. This genome's genes are matched to them by orthology.
Only part of this genome's gene assignments is listed here.

Reaction sequence 1 (genes listed for only part of it):
1) L-Aspartate => Iminoaspartate. Reaction R00481 or R07410 or R07407.
2) Iminoaspartate => Quinolinate. Quinolinate + 2 H2O + Orthophosphate <=> Iminoaspartate + Glycerone phosphate (R04292, EC 2.5.1.72). Catalysed by quinolinate synthase: nadA (ABDB74_05710).
3) Quinolinate => Nicotinate D-ribonucleotide. Nicotinate D-ribonucleotide + Diphosphate + CO2 <=> Quinolinate + 5-Phospho-alpha-D-ribose 1-diphosphate (R03348, EC 2.4.2.19). Catalysed by nicotinate-nucleotide pyrophosphorylase (carboxylating): nadC (ABDB74_05700).
4) Nicotinate D-ribonucleotide <=> Deamino-NAD+. ATP + Nicotinate D-ribonucleotide <=> Diphosphate + Deamino-NAD+ (R03005, EC 2.7.7.18). Catalysed by nicotinate-nucleotide adenylyltransferase: nadD (ABDB74_06305).
5) Deamino-NAD+ => NAD+. Reaction R00189 or R00257.

Further reactions:
Succinate semialdehyde => Succinate. Succinate semialdehyde + NAD+ + H2O <=> Succinate + NADH + H+ (R00713, EC 1.2.1.16). Catalysed by succinate-semialdehyde dehydrogenase / glutarate-semialdehyde dehydrogenase: ABDB74_10320.
Succinate semialdehyde => Succinate. Succinate semialdehyde + NADP+ + H2O <=> Succinate + NADPH + H+ (R00714, EC 1.2.1.16, 1.2.1.79). Catalysed by succinate-semialdehyde dehydrogenase / glutarate-semialdehyde dehydrogenase: ABDB74_10320.
Nicotinate D-ribonucleoside <=> Nicotinate. Nicotinate D-ribonucleoside + Orthophosphate <=> Nicotinate + alpha-D-Ribose 1-phosphate + H+ (R02295, EC 2.4.2.1). Catalysed by purine-nucleoside phosphorylase: ABDB74_17480.
Deamino-NAD+ => Nicotinate D-ribonucleotide. Deamino-NAD+ + H2O <=> AMP + Nicotinate D-ribonucleotide (R03004, EC 3.6.1.22). Catalysed by NAD+ diphosphatase: nudC (ABDB74_16890).
NAD+ => Nicotinamide D-ribonucleotide. NAD+ + H2O <=> AMP + Nicotinamide D-ribonucleotide (R00103, EC 3.6.1.22). Catalysed by NAD+ diphosphatase: nudC.
Nicotinamide D-ribonucleotide <=> NAD+. ATP + Nicotinamide D-ribonucleotide <=> Diphosphate + NAD+ (R00137, EC 2.7.7.18). Catalysed by nicotinate-nucleotide adenylyltransferase: nadD.
NAD+ <=> NADP+. NADPH + NAD+ + H+ <=> NADP+ + NADH + H+ (R13176, EC 7.1.1.1). Catalysed by proton-translocating NAD(P)+ transhydrogenase subunit beta: pntB (ABDB74_12030).
Nicotinamide-beta-riboside <=> Nicotinamide. Nicotinamide-beta-riboside + Orthophosphate <=> Nicotinamide + alpha-D-Ribose 1-phosphate (R02294, EC 2.4.2.1). Catalysed by purine-nucleoside phosphorylase: ABDB74_17480.

The pathway described above: Nicotinate and nicotinamide metabolism - Blastococcus montanus
KEGG pathway bmon00760
Class: Metabolism > Metabolism of cofactors and vitamins
